AGORA2 Proteus penneri ATCC 35198: Lysine metabolism
Organism: Proteus penneri ATCC 35198
14 reactions and 23 genes.
Reactions are grouped by the subsystem they have in other AGORA2 strains.

reaction | equation | compartment | EC | gene rule | PMID
3ABUTCOAL: 3-aminobutyryl-CoA ammonia-lyase | L-3-Aminobutyryl-CoA + proton -> crotonoyl-CoA(4-) + Ammonium | cytoplasm | 4.3.1.14 | g.1703.peg.1200 | -
4HTHDS: 4-hydroxy-tetrahydrodipicolinate synthase | L-Aspartate 4-semialdehyde + Pyruvate <-> 4-hydroxy-tetrahydrodipicolinate + Water + proton | cytoplasm | - | 471881.3.1.peg or 471881.3.1510.peg or 471881.3.2.peg or 471881.3.3736.peg or 471881.3.3737.peg | -
4HTHDR: 4-hydroxy-tetrahydrodipicolinate reductase | 4-hydroxy-tetrahydrodipicolinate + proton + Nicotinamide adenine dinucleotide - reduced <-> Water + Nicotinamide adenine dinucleotide + 2,3,4,5-Tetrahydrodipicolinate | cytoplasm | - | 471881.3.2187.peg | -
THDPS: tetrahydrodipicolinate succinylase | Water + Succinyl-CoA + 2,3,4,5-Tetrahydrodipicolinate -> Coenzyme A + N-Succinyl-2-L-amino-6-oxoheptanedioate | cytoplasm | 2.3.1.117 | 471881.3.2882.peg | -
SDPTA: succinyldiaminopimelate transaminase | 2-Oxoglutarate + N-Succinyl-LL-2,6-diaminoheptanedioate <-> L-glutamate + N-Succinyl-2-L-amino-6-oxoheptanedioate | cytoplasm | 2.6.1.17 | 471881.3.1636_8.peg or 471881.3.1637_8.peg | -
ACEDIPIT: Acetyl-L,L-diaminopimelate aminotransferase | 2-Oxoglutarate + N6-Acetyl-LL-2,6-diaminoheptanedioate <-> N Acetyl L 2 amino 6 oxopimelate + L-glutamate | cytoplasm | 2.6.1.- | 471881.3.1117.peg | -
ACCOALYS2: Lysine biosynthesis AAA pathway 2/AcetylCoA to Lysine | N2-Acetyl-L-aminoadipyl-delta-phosphate + Nicotinamide adenine dinucleotide phosphate - reduced -> N2-Acetyl-L-aminoadipate semialdehyde + Nicotinamide adenine dinucleotide phosphate + hydrogenphosphate | cytoplasm | - | g.1703.peg.3324 or g.1703.peg.213 | -
DAPDA: N-acetyl-L,L-diaminopimelate deacetylase | Water + N6-Acetyl-LL-2,6-diaminoheptanedioate <-> LL-2,6-Diaminoheptanedioate + Acetate | cytoplasm | 3.5.1.47 | 471881.3.2776_17.peg or 471881.3.2777_17.peg | -
DAPE: diaminopimelate epimerase | LL-2,6-Diaminoheptanedioate <-> meso-2,6-Diaminoheptanedioate | cytoplasm | 5.1.1.7 | 471881.3.1995.peg | -
DAPDC: diaminopimelate decarboxylase | meso-2,6-Diaminoheptanedioate + proton -> Carbon dioxide + L-lysine | cytoplasm | 4.1.1.20 | 471881.3.2950_22.peg or 471881.3.4228_21.peg | -
LYSAM: Lysine 2,3-aminomutase (EC 5.4.3.2) | L-lysine <-> (3S)-3,6-Diaminohexanoate | cytoplasm | 5.4.3.2 | g.1703.peg.2762 or g.1703.peg.2645 | -
LYSDC: lysine decarboxylase | proton + L-lysine -> 1,5-Diaminopentane + Carbon dioxide | cytoplasm | 4.1.1.18 | g.1703.peg.583 | -
OXPTNDH: glutarate-semialdehyde:NAD+ oxidoreductase | Water + Nicotinamide adenine dinucleotide + 5-Oxopentanoate <-> Glutarate + 2 proton + Nicotinamide adenine dinucleotide - reduced | cytoplasm | 1.2.1.20 | g.1703.peg.1271 | -
SDPDS: succinyl-diaminopimelate desuccinylase | Water + N-Succinyl-LL-2,6-diaminoheptanedioate -> LL-2,6-Diaminoheptanedioate + Succinate | cytoplasm | 3.5.1.18 | 471881.3.59.peg | -